Pathway: Novobiocin biosynthesis - Methanocaldococcus lauensis SG1
KEGG pathway mesa00401
Organism: Methanocaldococcus lauensis SG1 (Prokaryotes > Archaea > Methanobacteriota > Methanocaldococcus)
Genes are placed on KEGG's reference pathway by orthology. The organism may not use every step.
Class: Metabolism > Biosynthesis of other secondary metabolites

Reactions:
- L-Tyrosine <=> 3-(4-Hydroxyphenyl)pyruvate. L-Tyrosine + 2-Oxoglutarate <=> 3-(4-Hydroxyphenyl)pyruvate + L-Glutamate (R00734, EC 2.6.1.1, 2.6.1.9). Catalysed by aspartate aminotransferase: MLASG1_1025; histidinol-phosphate aminotransferase: hisC (MLASG1_1349).
- Prephenate => 3-(4-Hydroxyphenyl)pyruvate. Prephenate + NAD+ <=> 3-(4-Hydroxyphenyl)pyruvate + CO2 + NADH + H+ (R01728, EC 1.3.1.12). Catalysed by prephenate dehydrogenase: MLASG1_1062.

Compounds on the reference map, across all species:
L-Tyrosine; L-Proline; Prephenate; 3-(4-Hydroxyphenyl)pyruvate; Coumermycin A1; Novobiocin; Clorobiocin; 3-Dimethylallyl-4-hydroxyphenylpyruvate; 3-Dimethylallyl-4-hydroxymandelic acid; 3-Dimethylallyl-4-hydroxybenzoate; 3-Dimethylallyl-4-hydroxybenzaldehyde; 3-Dimethylallyl-beta-hydroxy-L-tyrosyl-[pcp]; L-Tyrosyl-[pcp]; beta-Hydroxy-L-tyrosyl-[pcp]; beta-Keto-L-tyrosyl-[pcp]; 2-Hydroxy-beta-keto-L-tyrosyl-[pcp]; 3-Amino-4,7-dihydroxycoumarin; 3-Amino-4,7-dihydroxy-8-chlorocoumarin; L-Prolyl-[pcp]; Chlorobiocic acid; Novclobiocin 105; Novclobiocin 104; Novobiocic acid; Demethyldecarbamoylnovobiocin; Decarbamoylnovobiocin; 3-Methylpyrrole-2,4-dicarboxylic acid; Coumermic acid; Coumermycin D; dTDP-5-dimethyl-L-lyxose; Pyrrole-2-carbonyl-[pcp]; 8-Demethylnovobiocic acid; 5-[[(4,7-Dihydroxy-2-oxo-2H-1-benzopyran-3-yl)amino]carbonyl]-4-methyl-1H-pyrrole-3-carboxylate

Drugs:
- Coumermycin (USAN)

Related pathways:
- Arginine and proline metabolism; Phenylalanine, tyrosine and tryptophan biosynthesis; Polyketide sugar unit biosynthesis
